UDP-alpha-D-glucuronate biosynthesis in Nocardiopsis algeriensis

Class: Nucleotide-sugar biosynthesis. Proteins placed by automatic annotation (unreviewed entries).

Sub-pathway: UDP-alpha-D-glucuronate from UDP-alpha-D-glucose
Step 1 of 1: UDP-glucose 6-dehydrogenase (EC 1.1.1.22). Genes: FHS13_000799 (A0A841IJG1)
  UDP-alpha-D-glucose + 2 NAD(+) + H2O = UDP-alpha-D-glucuronate + 2 NADH + 3 H(+) [RHEA:23596]
